Caffeine metabolism - Papio anubis (olive baboon)
KEGG pathway panu00232
Organism: Papio anubis (olive baboon) (Eukaryotes > Animals > Mammals > Primates)
Genes are placed on KEGG's reference pathway by orthology. The organism may not use every step.
Class: Metabolism > Biosynthesis of other secondary metabolites

Reactions:
- Caffeine => 1,7-Dimethylxanthine. Caffeine + NADPH + Oxygen + H+ <=> 1,7-Dimethylxanthine + NADP+ + Formaldehyde + H2O (R07939, EC 1.14.14.1). Catalysed by cytochrome P450 family 1 subfamily A2: CYP1A2 (101002117).
- 1-Methylxanthine => 1-Methyluric acid. 1-Methylxanthine + H2O + Oxygen <=> 1-Methyluric acid + Hydrogen peroxide (R07942, EC 1.17.3.2). Catalysed by xanthine dehydrogenase/oxidase: XDH (101025208).
- 1,3,7-Trimethyluric acid => 3,6,8-Trimethylallantoin. 1,3,7-Trimethyluric acid + Oxygen + 2 H2O <=> 3,6,8-Trimethylallantoin + CO2 + Hydrogen peroxide (R07981, EC 1.7.3.3). Catalysed by urate oxidase: 100998784.
- 1,7-Dimethylxanthine <=> 5-Acetylamino-6-formylamino-3-methyluracil (R07940, EC 2.3.1.5). Catalysed by arylamine N-acetyltransferase: NAT1 (101009542), 101010131.
- 1,7-Dimethylxanthine <=> 1-Methylxanthine (R07943, EC 1.14.14.1). Catalysed by cytochrome P450 family 1 subfamily A2: CYP1A2.
- 1,7-Dimethylxanthine <=> 1,7-Dimethyluric acid (R07945, EC 1.14.14.1). Catalysed by cytochrome P450 family 1 subfamily A2: CYP1A2.
- 1,7-Dimethylxanthine => 1,7-Dimethyluric acid. 1,7-Dimethylxanthine + Oxygen + H2O <=> 1,7-Dimethyluric acid + Hydrogen peroxide (R07977, EC 1.17.3.2). Catalysed by xanthine dehydrogenase/oxidase: XDH.
- Theobromine => 3,7-Dimethyluric acid. Theobromine + H2O + Oxygen <=> 3,7-Dimethyluric acid + Hydrogen peroxide (R07978, EC 1.17.3.2). Catalysed by xanthine dehydrogenase/oxidase: XDH.
- 7-Methylxanthine => 7-Methyluric acid. 7-Methylxanthine + Oxygen + H2O <=> 7-Methyluric acid + Hydrogen peroxide (R07979, EC 1.17.3.2). Catalysed by xanthine dehydrogenase/oxidase: XDH.
